# Cell cycle organisation > mitosis and meiosis > meiotic recombination > meiotic crossover > class II interference-insensitive crossover pathway > MUS81-dependent pathway

Organism: Lupinus albus
Source: MapMan bin assignment (PLAZA 5.0)

Cell cycle organisation > mitosis and meiosis > meiotic recombination > meiotic crossover > class II interference-insensitive crossover pathway > MUS81-dependent pathway > MUS81-EME1 Holliday junction cleavage heterodimer (2):
Lalb_Chr04g0263921, Lalb_Chr12g0203421

Identifier: 13.3.5.5.2.1
Parent bin: Cell cycle organisation > mitosis and meiosis > meiotic recombination > meiotic crossover > class II interference-insensitive crossover pathway
Child terms with annotated genes: Cell cycle organisation > mitosis and meiosis > meiotic recombination > meiotic crossover > class II interference-insensitive crossover pathway > MUS81-dependent pathway > MUS81-EME1 Holliday junction cleavage heterodimer (2)
